Pathway: Sulfur metabolism - Thermoanaerobacter brockii
KEGG pathway tbo00920
Organism: Thermoanaerobacter brockii (Prokaryotes > Bacteria > Clostridia > Thermoanaerobacter)
Derived from the reference map by orthology, which does not show that the pathway is active here.
Class: Metabolism > Energy metabolism

[Cysteine biosynthesis, serine => cysteine (module M00021, complete in this genome)]
Step 1: L-Serine => O-Acetyl-L-serine. L-Serine + Acetyl-CoA <=> O-Acetyl-L-serine + CoA (R00586, EC 2.3.1.30). Catalysed by serine O-acetyltransferase: Thebr_0362.
Step 2: O-Acetyl-L-serine + Hydrogen sulfide => L-Cysteine. O-Acetyl-L-serine + Hydrogen sulfide <=> L-Cysteine + Acetate (R00897, EC 2.5.1.47). Catalysed by cysteine synthase: Thebr_0287, Thebr_1034.

[Further reactions]
Sulfite <=> Hydrogen sulfide. Hydrogen sulfide + 3 NADP+ + 3 H2O <=> Sulfite + 3 NADPH + 3 H+ (R00858, EC 1.8.1.2). Catalysed by anaerobic sulfite reductase subunit C: Thebr_1962; anaerobic sulfite reductase subunit A: Thebr_1964; anaerobic sulfite reductase subunit B: Thebr_1963.
3'-Phosphoadenylyl sulfate => Adenylyl sulfate. 3'-Phosphoadenylyl sulfate + H2O <=> Adenylyl sulfate + Orthophosphate (R00508, EC 3.1.3.7). Catalysed by bifunctional oligoribonuclease and PAP phosphatase NrnA: Thebr_1236.
Sulfite <=> Hydrogen sulfide. Sulfite + 3 NADH + 3 H+ <=> Hydrogen sulfide + 3 NAD+ + 3 H2O (R10146). Catalysed by anaerobic sulfite reductase subunit C: Thebr_1962; anaerobic sulfite reductase subunit A: Thebr_1964; anaerobic sulfite reductase subunit B: Thebr_1963.
L-Homoserine => O-Succinyl-L-homoserine. Succinyl-CoA + L-Homoserine <=> CoA + O-Succinyl-L-homoserine (R01777, EC 2.3.1.46). Catalysed by homoserine O-acetyltransferase/O-succinyltransferase: Thebr_0515.

[Modules complete in this genome]
Cysteine biosynthesis, serine => cysteine (M00021)
